Citrulline-nitric oxide cycle

Organism: Oryza australiensis
Source: Plant Reactome R-OAU-5633340; GO: nitric oxide biosynthetic process (GO:0006809)

Inferred computationally, by protein orthology, from the curated rice pathway; names of forms and residue numbers follow that pathway's proteins.

Part of: Amino acid metabolism

Steps, following the curated links (steps without a link are placed after those that make their inputs):

(1) L-arginine+NADPH+H++oxygen->L-citrulline+nitric oxide+NADP++H2O
Equation: L-Arg + NADPH + H+ + O2 => L-Cit + NO + NADP+ + H2O
Takes place in: plastid stroma
Catalysed by: Homologues of nitric-oxide synthase (LOC_Os02g01440), nitric-oxide synthase activity (EC 1.14.13.39)
Where:
  L-Arg = L-argininium(1+)
  L-Cit = L-citrulline zwitterion
  NO = nitric oxide
  Homologues of nitric-oxide synthase (LOC_Os02g01440) = any of AuLcomp79101_c0_seq1, AuLcomp79184_c0_seq1, AuLcomp8178_c0_seq1

(2) Conversion of L-citrulline to L-argininosuccinate
Equation: L-Asp + L-Cit + ATP => N-(L-Arginino)succinate + PPi + adenosine 5'-monophosphate
Takes place in: plastid stroma
Catalysed by: Homologues of argininosuccinate synthase, argininosuccinate synthase activity (EC 6.3.4.5)
Where:
  L-Asp = L-aspartate(1-)
  N-(L-Arginino)succinate = (N(omega)-L-arginino)succinate(1-)
  Homologues of argininosuccinate synthase = any of AuLcomp9176_c0_seq1, AuLcomp9177_c0_seq1
Follows, from another pathway: Conversion of L-Ornithine to L-citrulline (in Arginine biosynthesis)
Leads to: step 3

(3) Synthesis of Arginine from L-argininosuccinate
Equation: N-(L-Arginino)succinate => L-Arg + FUMA
Takes place in: plastid stroma
Catalysed by: Homologues of argininosuccinate lyase, argininosuccinate lyase activity (EC 4.3.2.1)
Where:
  FUMA = fumarate(1-)
  Homologues of argininosuccinate lyase = any of AuLcomp22684_c0_seq1, AuLcomp22687_c0_seq1
Leads on, in another pathway, to: arginase (in Citrulline biosynthesis); Conversion of arginine to ornithine (in Arginine degradation)

Participating genes (7): AuLcomp22684_c0_seq1, AuLcomp22687_c0_seq1, AuLcomp79101_c0_seq1, AuLcomp79184_c0_seq1, AuLcomp8178_c0_seq1, AuLcomp9176_c0_seq1, AuLcomp9177_c0_seq1